EMBL GEMs Bacillus akibai JCM 9157: Folate Metabolism
Organism: Bacillus akibai JCM 9157
9 reactions and 9 genes.
The model file names no subsystems; reactions are grouped by the subsystem or pathway that their identifiers have in BiGG, VMH, KEGG or MetaCyc, so a group may be only a fragment of its pathway.

1. Alkaline phosphatase  Dihydroneopterin, EC 3.1.3.1
   2-Amino-4-hydroxy-6-(erythro-1,2,3-trihydroxypropyl)dihydropteridine triphosphate + 3 H2O => Dihydroneopterin + 2 H+ + 3 Phosphate  (cytosol)
   Genes: WP_035661980.1 or WP_035666883.1

2. Dihydrofolate reductase
   7,8-Dihydrofolate + NADP+ <=> NADPH + Folate  (cytosol)
   Genes: WP_035661177.1

3. Glycolaldehyde dehydrogenase, EC 1.2.1.21
   Glycolaldehyde + H2O + NAD+ => Glycolate + 2 H+ + NADH  (cytosol)
   Genes: WP_035667084.1

4. 2-amino-4-hydroxy-6-hydroxymethyldihydropteridine diphosphokinase
   ATP + 2 Amino 4 hydroxy 6 hydroxymethyl 7 8 dihydropteridine => AMP + H+ + 2 Amino 4 hydroxy 6 hydroxymethyl 7 8 dihydropteridine diphosphate  (cytosol)
   Genes: WP_052013295.1

5. Dihydropteroate synthase, EC 2.5.1.15
   4-Aminobenzoate + 2 Amino 4 hydroxy 6 hydroxymethyl 7 8 dihydropteridine diphosphate => Dihydropteroate + Diphosphate  (cytosol)
   Genes: WP_035667893.1

6. Methylenetetrahydrofolate dehydrogenase (NADP), EC 1.5.1.5
   5,10-Methylenetetrahydrofolate + NADP+ <=> 5,10-Methenyltetrahydrofolate + NADPH  (cytosol)
   Genes: WP_035666256.1

7. Methenyltetrahydrofolate cyclohydrolase, EC 3.5.4.9
   H2O + 5,10-Methenyltetrahydrofolate <=> 10-Formyltetrahydrofolate + H+  (cytosol)
   Genes: WP_035666256.1

8. Formyltetrahydrofolate deformylase, EC 3.5.1.10
   10-Formyltetrahydrofolate + H2O => Formate + H+ + 5,6,7,8-Tetrahydrofolate  (cytosol)
   Genes: WP_081734060.1

9. 5 10 methylenetetrahydrofolatereductase  NADPH, EC 1.5.1.20
   2 H+ + 5,10-Methylenetetrahydrofolate + NADPH => 5-Methyltetrahydrofolate + NADP+  (cytosol)
   Genes: WP_035663448.1

Genes: WP_035661980.1, WP_035666883.1, WP_035661177.1, WP_035667893.1, WP_081734060.1, WP_035667084.1, WP_052013295.1, WP_035666256.1, WP_035663448.1